Organism: Solanum tuberosum
Source: MapMan bin assignment (Mercator4 v7, UniTato)

*(OSCA1) (6):
Soltu.DM.02G004410, Soltu.DM.08G022100, Soltu.DM.06G034830, Soltu.DM.02G020550, Soltu.DM.07G016170, Soltu.DM.09G019240

*(OSCA2) (3):
Soltu.DM.04G032110 Soltu.DM.12G006330 Soltu.DM.02G031440

*(OSCA3) (1):
Soltu.DM.08G008520

*(OSCA4) (3):
Soltu.DM.02G023370, Soltu.DM.06G017150, Soltu.DM.06G017210

MapMan bin: Solute transport > channel-mediated transport > OSCA-type calcium-permeable channel activities
Identifier: 24.3.8
Parent bin: Solute transport > channel-mediated transport
Child terms with annotated genes: Solute transport > channel-mediated transport > OSCA-type calcium-permeable channel activities > calcium-permeable channel *(OSCA1) (6); Solute transport > channel-mediated transport > OSCA-type calcium-permeable channel activities > calcium-permeable channel *(OSCA2) (3); Solute transport > channel-mediated transport > OSCA-type calcium-permeable channel activities > calcium-permeable channel *(OSCA3) (1); Solute transport > channel-mediated transport > OSCA-type calcium-permeable channel activities > calcium-permeable channel *(OSCA4) (3)
